Organism: Phaeobacter porticola. Proteins placed by automatic annotation (unreviewed entries).

Member: anhydro-N-acetylmuramic acid kinase (EC 2.7.1.170). Genes: anmK (PhaeoP97_01131, A0A1L3I3C2)
  1,6-anhydro-N-acetyl-beta-muramate + ATP + H2O = N-acetyl-D-muramate 6-phosphate + ADP + H(+) [RHEA:24952]

Pathway: peptidoglycan recycling (cell wall biogenesis) in Phaeobacter porticola.
